putrescine biosynthesis II

Organism: Amaranthus hypochondriacus
Source: AhypochondriacusCyc enzyme list, placed on PMN pathways by enzyme name (computationally predicted pathway/genome database)

Reaction steps:
1. L-arginine + H+ => agmatine + CO2 (EC 4.1.1.19; ARGDECARBOX-RXN; location: periplasm (sensu Gram-negative Bacteria), cytosol)
   enzyme: arginine decarboxylase, biosynthetic, encoded by AH001729, AH017007, AH017009, AH017010
2. H2O + agmatine => ammonium + N-carbamoylputrescine (EC 3.5.3.12; AGMATINE-DEIMINASE-RXN)
   enzyme: agmatine deaminase, encoded by AH017451, AH003452
3. 2 H+ + N-carbamoylputrescine + H2O => putrescine + CO2 + ammonium (EC 3.5.1.53; N-CARBAMOYLPUTRESCINE-AMIDASE-RXN)
   enzyme: N-carbamoylputrescine amidohydrolase, encoded by AH013243

Genes (7): AH001729, AH017007, AH017009, AH017010, AH017451, AH003452, AH013243

Identifier: PWY-43
Pathway class: Putrescine Biosynthesis
Part of: superpathway of polyamine biosynthesis II
Linked pathways: putrescine -> spermidine biosynthesis I
Evidence in the reference record: computational

Summary (from the reference record of this pathway):
General Information: The polyamines (the most common of which are putrescine, spermidine and spermine) are a group of positively charged organic polycations that are involved in many biological processes, including binding to nucleic acids, stabilizing membranes, and stimulating several enzymes. In plants, polyamines have been involved in senescence and morphogenesis [PMID 11537482]. Their specific molecular functions in vivo are however not yet fully understood. putrescine and spermidine are found in all life forms, and spermine is found mostly in eukaryotes. putrescine is formed from L-arginine by arginine decarboxylase (ADC) (this pathway or, putatively, via putrescine biosynthesis I). [Note: putrescine can also be formed directly from L-ornithine by ornithine decarboxylase (ODC; EC 4.1.1.7). However, it has been shown in the literature that Arabidopsis thaliana most likely lacks enzymes catalyzing reaction EC 4.1.1.17 [PMID 11576438] (but is present in other plant species).] There are two flavors of the ADC pathway. In both cases L-arginine is first converted to agmatine by a biosynthetic arginine decarboxylase. However, in enterobacteria and mycobacteria agmatine is converted directly to putrescine by the enzyme agmatinase (this pathway), while in higher plants, Pseudomonas spp., Aeromonas spp., and lactic bacteria, agmatine is first hydrolyzed by agmatine deiminase into N-carbamoylputrescine and ammonia, and putrescine is formed by removal of the ureido group from N-carbamoylputrescine by the enzyme N-carbamoylputrescine amidohydrolase (this pathway).
